Pseudomonas fluorescens SBW25: enzymatic reactions outside pathways, EC 6.5

Source: PFLU216595Cyc

Reactions:
- a [DNA]-3'-hydroxyl + a 5'-phospho-[DNA] + NAD+ => DNAn + AMP + β-nicotinamide D-ribonucleotide + H+ (EC 6.5.1.6; DNA-LIGASE-NAD+-RXN)
   enzyme: DNA ligase B, encoded by PFLU_RS28115
   enzyme: DNA ligase (NAD(+)) LigA, encoded by PFLU_RS22480
